Organism: Allium sativum
Source: MapMan bin assignment (PLAZA 5.0)

Genes assigned to this bin (3):
- Asa1G00466
- Asa1G00663
- Asa3G04287

MapMan bin: Vesicle trafficking > endocytic trafficking > ESCRT-mediated sorting > ESCRT-I complex > component VPS28
Identifier: 22.4.1.1.2
Parent bin: Vesicle trafficking > endocytic trafficking > ESCRT-mediated sorting > ESCRT-I complex
